Tetrahydrofolate interconversion in Mycolicibacterium madagascariense

Class: One-carbon metabolism. Proteins placed by automatic annotation (unreviewed entries).

Member: glycine hydroxymethyltransferase (EC 2.1.2.1). Genes: glyA (MMAD_42860, A0A7I7XL84)
  (6R)-5,10-methylene-5,6,7,8-tetrahydrofolate + glycine + H2O = (6S)-5,6,7,8-tetrahydrofolate + L-serine [RHEA:15481]
Member: methylenetetrahydrofolate dehydrogenase (NADP(+)) (EC 1.5.1.5); methenyltetrahydrofolate cyclohydrolase (EC 3.5.4.9). Genes: folD (MMAD_13000, A0A7I7XCE7)
  (6R)-5,10-methylene-5,6,7,8-tetrahydrofolate + NADP(+) = (6R)-5,10-methenyltetrahydrofolate + NADPH [RHEA:22812]
  (6R)-5,10-methenyltetrahydrofolate + H2O = (6R)-10-formyltetrahydrofolate + H(+) [RHEA:23700]
